Organism: Nocardioides dokdonensis FR1436. Proteins placed by automatic annotation (unreviewed entries).

Sub-pathway: CoA from (R)-pantothenate
Step 1 of 5: pantothenate kinase (EC 2.7.1.33). Genes: coaX (I601_1686, A0A1A9GIM2), coaA_2 (I601_1964, A0A1A9GLB5)
  (R)-pantothenate + ATP = (R)-4'-phosphopantothenate + ADP + H(+) [RHEA:16373]
Step 3 of 5: phosphopantothenoylcysteine decarboxylase (EC 4.1.1.36); phosphopantothenate--cysteine ligase (CTP) (EC 6.3.2.5). Genes: coaBC (I601_3025, A0A1A9GMY3)
  N-[(R)-4-phosphopantothenoyl]-L-cysteine + H(+) = (R)-4'-phosphopantetheine + CO2 [RHEA:16793]
  (R)-4'-phosphopantothenate + L-cysteine + CTP = N-[(R)-4-phosphopantothenoyl]-L-cysteine + CMP + diphosphate + H(+) [RHEA:19397]
Step 4 of 5: pantetheine-phosphate adenylyltransferase (EC 2.7.7.3). Genes: coaD (I601_2511, A0A1A9GKQ6)
  (R)-4'-phosphopantetheine + ATP + H(+) = 3'-dephospho-CoA + diphosphate [RHEA:19801]
Step 5 of 5: dephospho-CoA kinase (EC 2.7.1.24). Genes: coaE (I601_3648, A0A1A9GP28)
  3'-dephospho-CoA + ATP = ADP + CoA + H(+) [RHEA:18245]

Pathway: coenzyme A biosynthesis (cofactor biosynthesis) in Nocardioides dokdonensis FR1436.
